EMBL GEMs Aneurinibacillus tyrosinisolvens LL 002, a genome-scale metabolic model of Aneurinibacillus tyrosinisolvens LL 002: subsystems with one or two reactions
The model file names no subsystems; reactions are grouped by the subsystem or pathway that their identifiers have in BiGG, VMH, KEGG or MetaCyc, so a group may be only a fragment of its pathway.

Glycolysis
1. Dehydrogluconokinase, EC 2.7.1.13
   ATP + 2 H+ + 2-Dehydro-D-gluconate → ADP + 6-Phospho-2-dehydro-D-gluconate  (cytosol)
   Genes: WP_047152437.1
2. Phosphogluconate 2 dehydrogenase, EC 1.1.1.43
   NADPH + 6-Phospho-2-dehydro-D-gluconate ⇌ 6-Phospho-D-gluconate + 2 H+ + NADP+  (cytosol)
   Genes: WP_047153023.1

PHAs Metabolism
1. 3 Hydroxyacyl ACPCoA Transacylase
   (R)-3-Hydroxyhexanoyl-[acyl-carrier protein] + CoA ⇌ Acyl carrier protein + (R)-Hydroxyhexanoyl-CoA  (cytosol)
2. 3R  3 Hydroxyacyl CoANADP oxidoreductase, EC 1.1.1.36
   3-Oxohexanoyl-CoA + H+ + NADPH ⇌ NADP+ + (R)-Hydroxyhexanoyl-CoA  (cytosol)
   Genes: WP_047151731.1

Benzoate degradation
1. 3-oxoadipyl-CoA thiolase, EC 2.3.1.174
   CoA + 3-Oxoadipyl-CoA → Acetyl-CoA + Succinyl-CoA  (cytosol)
   Genes: WP_047150784.1 or WP_047151725.1

Urea cycle and metabolism of amino groups
1. 4-Aminobutyraldehyde:NAD+ oxidoreductase, EC 1.2.1.3
   4-Aminobutanal + H2O + NADP+ → 4-Aminobutanoate + 2 H+ + NADPH  (cytosol)
   Genes: WP_047152701.1

Vitamins & Cofactor Biosynthesis
1. [acyl-carrier-protein] phosphodiesterase, EC 3.1.4.14
   Acyl carrier protein + H2O → Apoprotein + H+ + Pantetheine 4'-phosphate  (cytosol)
   Genes: WP_047150311.1 or WP_047150989.1

Propanoate metabolism
1. Acetyl-CoA synthase (propionate), EC 6.2.1.17
   ATP + CoA + Propionate (n-C3:0) → AMP + Propanoyl-CoA + Diphosphate  (cytosol)
   Genes: WP_047153072.1 or WP_082129838.1
2. Propionyl-CoA carboxylase, EC 6.4.1.3
   ATP + Bicarbonate + Propanoyl-CoA → ADP + H+ + (S)-Methylmalonyl-CoA + Phosphate  (cytosol)
   Genes: WP_047151544.1 or WP_047151948.1

Alternate Carbon, Butanediol Metabolism
1. Acetoin dehydrogenase
   CoA + NAD+ + R Acetoin → Acetaldehyde + Acetyl-CoA + H+ + NADH  (cytosol)
   Genes: WP_047153027.1 and WP_047153028.1 and WP_047153071.1

Nucleotides
1. Adenylate kinase (d form)
   DAMP + DATP ⇌ 2 DADP  (cytosol)
   Genes: WP_047153238.1
2. Sulfate adenylyltransferase, EC 2.7.7.4
   ATP + H+ + Sulfate → Adenosine 5'-phosphosulfate + Diphosphate  (cytosol)
   Genes: WP_047152220.1

Purine metabolism (De novo)
1. Phosphoribosylaminoimidazole carboxylase  ATP dependent
   5-amino-1-(5-phospho-D-ribosyl)imidazole + ATP + CO2 + H2O → 5-amino-1-(5-phospho-D-ribosyl)imidazole-4-carboxylate + ADP + 2 H+ + Phosphate  (cytosol)
   Genes: WP_047152532.1 and WP_047152997.1

Stickland Reaction
1. D-alanine transaminase, EC 2.6.1.21
   2-Oxoglutarate + D-Alanine ⇌ D-Glutamate + Pyruvate  (cytosol)
   Genes: WP_052947746.1

1 2 Propanediol Catabolism
1. Alcohol dehydrogenase Propanal, EC 1.1.1.202
   H+ + NADH + Propanal ⇌ NAD+ + 1-Propanol  (cytosol)
2. Methylmalonate-semialdehyde dehydrogenase (propanol), EC 1.2.1.87
   CoA + NAD+ + Propanal ⇌ H+ + NADH + Propanoyl-CoA  (cytosol)
   Genes: WP_047154188.1

Redox Metabolism
1. Aldehyde dehydrogenase  formaldehyde  NAD, EC 1.2.1.46
   Formaldehyde + H2O + NAD+ → Formate + 2 H+ + NADH  (cytosol)
   Genes: WP_047152509.1 or WP_047154033.1 or WP_047154035.1 or WP_082130062.1
2. Formyl coa hydrolase, EC 3.1.2.10
   Formyl-CoA + H2O → CoA + Formate + H+  (cytosol)

Purine metabolism
1. Allantoin transport in via proton symport
   Allantoin [extracellular space] + H+ [extracellular space] ⇌ Allantoin [cytosol] + H+ [cytosol]
   Genes: WP_047151521.1
2. Nucleoside diphosphate kinase  ATPIDP, EC 2.7.4.6
   ATP + IDP → ADP + ITP  (cytosol)
   Genes: WP_047152624.1

Alternate Carbon and Nitrogen source, Amines and Polyamines Metabolism
1. Betaine-aldehyde dehydrogenase, EC 1.2.1.8
   Betaine aldehyde + H2O + NADP+ → Glycine betaine + 2 H+ + NADPH  (cytosol)
   Genes: WP_047151799.1 or WP_082129852.1

Other Amino Acid Metabolism
1. Choline dehydrogenase, EC 1.1.1.1
   Choline + NAD+ → Betaine aldehyde + H+ + NADH  (cytosol)
   Genes: WP_047153930.1 or WP_047154736.1 or WP_052947329.1
2. D amino acid oxidase, EC 1.4.3.3
   D-Alanine + H2O + O2 → Hydrogen peroxide + Ammonium + Pyruvate  (cytosol)
   Genes: WP_047154418.1

Other function
1. Choline dehydrogenase  FAD dependent, EC 1.1.99.1
   Choline + FAD → Betaine aldehyde + FADH2  (cytosol)
   Genes: WP_047154041.1

Folate biosynthesis
1. Dihydroneopterin aldolase
   Dihydroneopterin → Glycolaldehyde + 2 Amino 4 hydroxy 6 hydroxymethyl 7 8 dihydropteridine  (cytosol)
   Genes: WP_047154296.1
2. Dihydropteroate synthase
   4-Aminobenzoate + 2 Amino 4 hydroxy 6 hydroxymethyl 7 8 dihydropteridine → Dihydropteroate + H2O  (cytosol)
   Genes: WP_047154308.1

Fatty acid synthesis
1. Fatty acid biosynthesis (n-C20:0)
   3 H+ + Malonyl-[acyl-carrier protein] + 2 NADPH + Octadecanoyl-ACP (n-C18:0ACP) → Acyl carrier protein + CO2 + H2O + 2 NADP+ + Eicosanoyl-ACP (n-C20:0)  (cytosol)

Fructose and mannose metabolism
1. D Fructose 1 phosphate D glyceraldehyde 3 phosphate lyase, EC 4.1.2.13
   D-Fructose 1-phosphate ⇌ Dihydroxyacetone phosphate + D-Glyceraldehyde  (cytosol)
   Genes: WP_047150752.1 or WP_047154181.1
2. D sorbitol dehydrogenase  D fructose producing, EC 1.1.1.15
   NAD+ + D-Sorbitol → D-Fructose + H+ + NADH  (cytosol)
   Genes: WP_047151897.1 or WP_047153426.1 or WP_047153873.1

Methane metabolism
1. Formate dehydrogenase, EC 1.2.1.2
   Formate + NAD+ → CO2 + NADH  (cytosol)
   Genes: (WP_047151107.1 and WP_047151137.1) or (WP_047151137.1 and WP_047152867.1) or (WP_047151137.1 and WP_047153970.1)

Photosynthesis
1. Ferredoxin---NADP+ reductase, EC 1.18.1.2
   H+ + NADP+ + 2 Reduced ferredoxin ⇌ NADPH + 2 Oxidized ferredoxin  (cytosol)

Respiratory chain
1. FRDO, EC 1.18.1.2
   NADP+ + Reduced ferredoxin ⇌ H+ + NADPH + Oxidized ferredoxin  (cytosol)

One carbon pool by folate
1. Glycine cleavage complex, EC 2.1.2.10
   5,6,7,8-Tetrahydrofolate + S Aminomethyldihydrolipoylprotein → 5,10-Methylenetetrahydrofolate + Ammonium + Dihydrolipolprotein  (cytosol)
   Genes: WP_047155273.1

Glutathione metabolism
1. Glutathione peridoxase, EC 1.11.1.9
   2 Reduced glutathione + Hydrogen peroxide → Oxidized glutathione + 2 H2O  (cytosol)
   Genes: WP_047152339.1

Nitrite metabolism
1. Hydroxylamine reductase, EC 1.7.99.1
   2 H+ + NADH + Hydroxylamine → H2O + NAD+ + Ammonium  (cytosol)
   Genes: WP_047150699.1

Terpenoid backbone biosynthesis
1. Hydroxymethylglutaryl-CoA lyase, EC 4.1.3.4
   Hydroxymethylglutaryl CoA → Acetoacetate + Acetyl-CoA  (cytosol)
   Genes: WP_047151543.1 or WP_047154027.1

Citrate cycle (TCA cycle)
1. Isocitrate dehydrogenase (NAD), EC 1.1.1.41
   Isocitrate + NAD+ ⇌ 2-Oxoglutarate + CO2 + NADH  (cytosol)
   Genes: WP_047153019.1

Starch and sucrose metabolism
1. Alpha glucosidase, EC 3.2.1.20
   H2O + Maltose → 2 D-Glucose  (cytosol)
   Genes: WP_047151145.1

Mannan Metabolism
1. Mannase
   H2O + Mannotriose (beta-1,4) → D-Mannose + Mannobiose (beta-1,4)  (cytosol)
   Genes: WP_047151971.1
2. Mannase
   H2O + Mannobiose (beta-1,4) → 2 D-Mannose  (cytosol)
   Genes: WP_047151971.1

Inositol phosphate metabolism
1. Myo Inositol 1 phosphate synthase, EC 5.5.1.4
   D-Glucose 6-phosphate → 1D-myo-Inositol 1-phosphate  (cytosol)

Inositol Metabolism
1. Methylmalonate-semialdehyde dehydrogenase (malonic semialdehyde), EC 1.2.1.27
   CoA + Malonate semialdehyde + NAD+ → Acetyl-CoA + CO2 + NADH  (cytosol)
   Genes: WP_047154188.1

Nicotinate and nicotinamide metabolism
1. NAPRTase, EC 2.4.2.11
   H+ + Nicotinate + 5-Phospho-alpha-D-ribose 1-diphosphate → Nicotinate D-ribonucleotide + Diphosphate  (cytosol)
   Genes: WP_047151362.1

Other
1. Ammomnium proton dissociation
   H+ + Ammonia ⇌ Ammonium  (cytosol)
   Genes: none (spontaneous)

Biomass and maintenance functions
1. Nucleoside-triphosphatase (ATP), EC 3.6.4.9
   ATP + H2O → ADP + H+ + Phosphate  (cytosol)
   Genes: WP_047151597.1 or WP_047154290.1 or WP_047155109.1
2. ATP maintenance requirement, EC 3.6.1.15, 3.6.1.3, 3.6.1.5
   ATP + H2O → ADP + H+ + Phosphate  (cytosol)
   Genes: none (spontaneous)

Nitrate Reduction Pathway
1. Nitrite Reductase (hydroxylamine forming)
   5 H+ + Nitrite + 2 Ferredoxin (reduced form 4:2) → H2O + 2 Ferredoxin (oxidized form 4:2) + Hydroxylamine  (cytosol)

Photorespiration/Glyoxylate Degredation
1. Oxalate decarboxylase, EC 4.1.1.2
   H+ + Oxalate → CO2 + Formate  (cytosol)
   Genes: WP_047151297.1 or WP_047154091.1

Gluconeogenesis
1. Pyruvate dehydrogenase (lipoamide), EC 1.2.4.1
   H+ + Pyruvate + Lipoamide → CO2 + S-Acetyldihydrolipoamide  (cytosol)
2. Pyruvate dehydrogenase (dihydrolipoamide) reversible, EC 2.3.1.12
   CoA + S-Acetyldihydrolipoamide ⇌ Acetyl-CoA + Dihydrolipoamide  (cytosol)

Phenylalanine metabolism
1. L-Phenylalanine carboxy-lyase, EC 4.1.1.53
   H+ + L-Phenylalanine → CO2 + Phenethylamine  (cytosol)
2. Phenethylamine oxidase, EC 1.4.3.6
   H2O + O2 + Phenethylamine → Hydrogen peroxide + Ammonium + Phenylacetaldehyde  (cytosol)
   Genes: WP_047154622.1

Respiration
1. Polyphosphate kinase
   ATP + Diphosphate → ADP + Inorganic triphosphate  (cytosol)
   Genes: WP_047150595.1 or WP_047151995.1 or WP_047152124.1
2. Polyphosphate kinase
   ATP + Phosphate → ADP + Diphosphate  (cytosol)
   Genes: WP_047152124.1

CoA Biosynthesis
1. 4'-Phosphopantothenate:L-cysteine ligase, EC 6.3.2.5
   D-4'-Phosphopantothenate + ATP + L-Cysteine → N-((R)-4-Phosphopantothenoyl)-L-cysteine + AMP + H+ + Diphosphate  (cytosol)

Vitamin B6 metabolism
1. Pyridoxine oxidase, EC 1.4.3.5
   O2 + Pyridoxine → Hydrogen peroxide + Pyridoxal  (cytosol)
   Genes: WP_047154858.1

Raffinose Metabolism
1. Raffinose hydrolyzing enzyme, EC 3.2.1.26
   H2O + Raffinose → D-Fructose + Melibiose  (cytosol)
   Genes: WP_047150417.1

Pentose and glucuronate interconversions
1. Ribitol transport in via proton symporter
   H+ [extracellular space] + Ribitol [extracellular space] → H+ [cytosol] + Ribitol [cytosol]
2. Ribitol dehydrogenase, EC 1.1.1.56
   NAD+ + Ribitol ⇌ H+ + NADH + D-Ribulose  (cytosol)
   Genes: WP_052947795.1

Secondary transporters
1. D sorbitol transport in via proton symport
   H+ [extracellular space] + D-Sorbitol [extracellular space] → H+ [cytosol] + D-Sorbitol [cytosol]

Cofactor Metabolism
1. SHCHCS
   Isochorismate + Succinic semialdehyde → 2-Succinyl-6-hydroxy-2,4-cyclohexadiene-1-carboxylate + Pyruvate  (cytosol)

Glycogen and sucrose metabolism
1. Sucrose-phosphate phosphatase, EC 3.1.3.24
   H2O + Sucrose 6-phosphate → Phosphate + Sucrose  (cytosol)
   Genes: WP_052947913.1

Oxidoreduction of electron transfer metabolites
1. Succinyl-coA reductase (NADPH), EC 1.2.1.76
   H+ + NADPH + Succinyl-CoA ⇌ CoA + NADP+ + Succinic semialdehyde  (cytosol)
   Genes: WP_052947982.1

SUCC transport
1. Succinate transport via ABC system
   ATP [cytosol] + H2O [cytosol] + Succinate [extracellular space] → ADP [cytosol] + H+ [cytosol] + Phosphate [cytosol] + Succinate [cytosol]
   Genes: WP_047152432.1

Cofactor and Prosthetic Group Metabolism
1. Hydrogen peroxide reductase (thioredoxin), EC 1.11.1.16
   Hydrogen peroxide + Reduced thioredoxin → 2 H2O + Oxidized thioredoxin  (cytosol)
   Genes: (WP_047150458.1 and WP_047151988.1) or (WP_047150563.1 and WP_047152385.1) or (WP_047151988.1 and WP_047152385.1) or (WP_047152385.1 and WP_047154763.1)

Glycine, serine, alanine, and threonine metabolism
1. L-allo-Threonine Aldolase, EC 4.1.2.5
   L-Allo-threonine → Acetaldehyde + Glycine  (cytosol)
   Genes: WP_082130096.1
2. Threonine aldolase, EC 4.1.2.5
   L-Threonine → Acetaldehyde + Glycine  (cytosol)
   Genes: WP_082130096.1

ATP-driven transport
1. L-threonine transport via ABC system
   ATP [cytosol] + H2O [cytosol] + L-Threonine [extracellular space] → ADP [cytosol] + H+ [cytosol] + Phosphate [cytosol] + L-Threonine [cytosol]
   Genes: (WP_047151191.1 and WP_047154798.1 and WP_047154815.1 and WP_047154816.1 and WP_082130150.1) or (WP_047152454.1 and WP_047152455.1 and WP_047152456.1 and WP_047152457.1 and WP_047152535.1)

Thiamine metabolism
1. Thiaminase, EC 3.5.99.2
   H2O + Thiamin → 4-Amino-5-hydroxymethyl-2-methylpyrimidine + 4-Methyl-5-(2-hydroxyethyl)-thiazole + H+  (cytosol)
   Genes: WP_047154863.1

Tryptophan metabolism
1. Tryptophan transaminase, EC 2.6.1.27
   2-Oxoglutarate + L-Tryptophan ⇌ L-Glutamate + Indolepyruvate  (cytosol)
   Genes: WP_047150501.1 or WP_047151420.1 or WP_047151848.1 or WP_047152851.1

Aminosugar metabolism
1. UDP-N-acetyl-D-glucosamine 2-epimerase (Hydrolysis), EC 5.1.3.7
   H2O + UDP-N-acetyl-D-glucosamine → N-Acetyl-D-mannosamine + H+ + UDP  (cytosol)
   Genes: WP_047150782.1